diacylglycerol biosynthesis (PUFA enrichment in oilseed)

Organism: Brassica oleracea var. capitata
Source: Boleracea_capitataCyc enzyme list, placed on PMN pathways by enzyme name (computationally predicted pathway/genome database)

Reaction steps:
1. a phosphatidylcholine + a 1,2-diacyl-sn-glycerol => a 1,2-diacyl-sn-glycerol + a phosphatidylcholine (EC 2.7.8; RXN-12386)
   enzyme: phosphatidylcholine:diacylglycerol cholinephosphotransferase, encoded by Bol023015, Bol023014, Bol011200, Bol018206, Bol034735
2. a phosphatidylcholine + CMP + H+ => a 1,2-diacyl-sn-glycerol + CDP-choline (EC 2.7.8.2; RXN-5781)
   enzyme: diacylglycerol cholinephosphotransferase, encoded by Bol031438, Bol010395, Bol020028, Bol042732

Genes (9): Bol023015, Bol023014, Bol011200, Bol018206, Bol034735, Bol031438, Bol010395, Bol020028, Bol042732

Identifier: PWY-6804
Pathway class: Fatty Acid and Lipid Biosynthesis
Linked pathways: a phosphatidylcholine -> phospholipid desaturation; a 1,2-diacyl-sn-glycerol -> diacylglycerol and triacylglycerol biosynthesis
Evidence in the reference record: experimental
References: PMID 19833868

Summary (from the reference record of this pathway):
Triacyglycerols (TAG) from vegetable oils are a major source of essential fatty acids in human diet, namely polyunsaturated fatty acids (PUFA) linoleate (18:2) and linolenate (18:3). In oilseeds, TAG is synthesized via the Kennedy pathway, where the precursor diacylglycerol (DAG) is de novo synthesized from glycerol-3-phosphate. In addition to the Kennedy pathway, there are several other paths supplying DAG for TAG biosynthesis during seed development in plants [PMID 19329563]. Since further desaturation of 18:1 to form 18:2 and 18:3 occurs mainly in phosphatidylcholine (PC, see phospholipid desaturation), together, these alternative paths in converting PC to DAG can provide enrichment of the PUFA content in TAG. 1) reverse reaction of CDP-choline:1,2-diacylglycerol cholinephosphotransferase (CPT, 2.7.8.2) Radio tracer studies using microsomes isolated from developing safflower cotyledons indicated that CPT catalyzes a reversible exchange of diacylglycerol moieties between pools of PC and DAG. The maximum activity of CPT coincides with the maximum rate of accumulation of PC and TAG. It is very plausible that the releasing of PUFA-contained DAG from PC, catalyzed by the reverse activity of CPT, may contribute to the enrichment of PUFA in TAG. 2) phosphatidylcholine:diacylglycerol cholinephosphotransferase A novel enzyme was recently isolated from Arabidopsis [PMID 19833868]. The Arabidopsis phosphatidylcholine:diacylglycerol cholinephosphotransferase, encoded by ROD1, catalyzes the transfer of phosphocholine head group from PC to DAG. The interconversion of PC and DAG catalyzed by ROD1 provides a major route through which 18:1 (in DAG) enters PC for further desaturation, and in turn the PUFAs 18:2 and 18:3 (in PC) re-enter to the DAG pool for TAG biosynthesis. Arabidopsis ROD1 mutants had a 40% reduction of 18:2 and 18:3 in the seed TAG. It was postulated that a phospholipase C (3.1.4.3) activity may also generate DAG for TAG synthesis. However no such activity has been reported in developing seeds [PMID 19329563]. Besides the paths depicted here, an acyl editing mechanism also exists that can further enrich PUFA in oilseed TAG [PMID 19329563].
